# ORGLA04G0248600 targets

Organism: Oryza glaberrima
Source: PlantRegMap
Method: promoter motif matches that lie in conserved elements or pass the FunTFBS conservation filter

Targets with a functional binding site (FunTFBS) (19):
EPlOGLG00000032886, EPlOGLG00000001120, EPlOGLG00000024056, EPlOGLG00000003976, ORGLA07G0136800, ORGLA11G0122600, EPlOGLG00000019652, EPlOGLG00000008095, EPlOGLG00000010589, EPlOGLG00000010590, ORGLA07G0057600, EPlOGLG00000021616, EPlOGLG00000037408, EPlOGLG00000037409, ORGLA02G0094300, EPlOGLG00000017414, EPlOGLG00000035703, EPlOGLG00000028489, EPlOGLG00000019431

Targets with a motif in a conserved element (95):
EPlOGLG00000000170, EPlOGLG00000002041, EPlOGLG00000002405, EPlOGLG00000003646, EPlOGLG00000008801, EPlOGLG00000009015, EPlOGLG00000009520, EPlOGLG00000010673, EPlOGLG00000010829, EPlOGLG00000011224, EPlOGLG00000012331, EPlOGLG00000013294, EPlOGLG00000018631, EPlOGLG00000019877, EPlOGLG00000019925, EPlOGLG00000019936, EPlOGLG00000021154, EPlOGLG00000021541, EPlOGLG00000022608, EPlOGLG00000023104, EPlOGLG00000024166, EPlOGLG00000024230, EPlOGLG00000024447, EPlOGLG00000025686, EPlOGLG00000026198,
EPlOGLG00000028041, EPlOGLG00000028047, EPlOGLG00000029086, EPlOGLG00000029355, EPlOGLG00000030197, EPlOGLG00000030309, EPlOGLG00000030440, EPlOGLG00000030758, EPlOGLG00000030811, EPlOGLG00000032400, EPlOGLG00000032819, EPlOGLG00000033018, EPlOGLG00000035526, EPlOGLG00000036195, EPlOGLG00000036427, EPlOGLG00000036567, EPlOGLG00000037630, EPlOGLG00000038088, EPlOGLG00000039292, EPlOGLG00000039349, EPlOGLG00000041085, ORGLA01G0079200, ORGLA01G0214900, ORGLA01G0253900, ORGLA01G0301700,
ORGLA01G0305900, ORGLA01G0330100, ORGLA01G0358500, ORGLA02G0158000, ORGLA02G0200300, ORGLA02G0320700, ORGLA03G0023600, ORGLA03G0110700, ORGLA03G0116600, ORGLA03G0117600, ORGLA03G0119800, ORGLA03G0122100, ORGLA03G0180500, ORGLA03G0229600, ORGLA03G0251100, ORGLA03G0353100, ORGLA03G0367500, ORGLA03G0370800, ORGLA03G0382800, ORGLA03G0406800, ORGLA04G0044000, ORGLA04G0052500, ORGLA04G0110900, ORGLA04G0202100, ORGLA04G0234700,
ORGLA05G0056300, ORGLA05G0122000, ORGLA06G0020000, ORGLA06G0027500, ORGLA06G0079500, ORGLA06G0153600, ORGLA06G0213800, ORGLA07G0113200, ORGLA08G0052400, ORGLA08G0090600, ORGLA09G0118800, ORGLA09G0165800, ORGLA10G0040600, ORGLA10G0041600, ORGLA10G0138900, ORGLA11G0221600, ORGLA12G0031500, ORGLA12G0032000, ORGLA12G0062200, ORGLA12G0072100
